L-homocysteine biosynthesis in Devosia ginsengisoli

Class: Amino-acid biosynthesis. Proteins placed by automatic annotation (unreviewed entries).

Sub-pathway: L-homocysteine from S-adenosyl-L-homocysteine
Step 1 of 1: adenosylhomocysteinase (EC 3.13.2.1). Genes: ahcY (FPZ08_18410, A0A5B8LW09)
  S-adenosyl-L-homocysteine + H2O = L-homocysteine + adenosine [RHEA:21708]
